Organism: Legionella tucsonensis. Proteins placed by automatic annotation (unreviewed entries).

Sub-pathway: L-proline from L-glutamate 5-semialdehyde
Step 1 of 1: pyrroline-5-carboxylate reductase (EC 1.5.1.2). Genes: proC (Ltuc_1894, A0A0W0ZY73)
  L-proline + NADP(+) = (S)-1-pyrroline-5-carboxylate + NADPH + 2 H(+) [RHEA:14109]
  L-proline + NAD(+) = (S)-1-pyrroline-5-carboxylate + NADH + 2 H(+) [RHEA:14105]

Pathway: L-proline biosynthesis (amino-acid biosynthesis) in Legionella tucsonensis.
